DUMP biosynthesis in Saprospira grandis str. Lewin

Class: Pyrimidine metabolism. Proteins placed by automatic annotation (unreviewed entries).

Sub-pathway: dUMP from dCTP (dUTP route)
Step 2 of 2: dUTP diphosphatase (EC 3.6.1.23). Genes: dut (SGRA_3840, H6L5Z6)
  dUTP + H2O = dUMP + diphosphate + H(+) [RHEA:10248]
